Ubd
Organism: Rattus norvegicus (translated from human by orthology)
Identifier: A0A0G2JSG8

Regulation collected from pathway and interaction resources:
- Tp53 (Cellular tumor antigen p53) inhibits Ubd [BioGRID, SPIKE; PMID 21396347, 18431400]
- Tgfbr1 acts on Ubd [HPRD, PhosphoPoint; PMID 15761153]
- Tp53 (Cellular tumor antigen p53) represses transcription of Ubd [ExTRI, NTNU.Curated; PMID 16501612]
- Binding partners, no direction known: A6JCR8 [HINT, Lit-BM-17; PMID 20975683, 22427669]; A6KF36 [HINT, HPRD, Lit-BM-17, SPIKE; PMID 10200259, 25422469, 16495226, 16189514]; Nub1 [HINT, HPRD, Lit-BM-17; PMID 14757770, 16707496, 22434192, 33961781]; Ube2z [HINT, Lit-BM-17; PMID 20975683, 24528925, 30718280]